Glycosaminoglycan biosynthesis - chondroitin sulfate / dermatan sulfate - Anopheles arabiensis
KEGG pathway aara00532
Organism: Anopheles arabiensis (Eukaryotes > Animals > Insects > Diptera)
Genes are placed on KEGG's reference pathway by orthology. The organism may not use every step.
Class: Metabolism > Glycan biosynthesis and metabolism

Glycosaminoglycans (GAGs) are linear polysaccharide chains consisting of repeating disaccharide units and form proteglycans by covalently attaching to their core proteins. Chondroitin sulfate (CS) is a glycosaminoglycan with the disaccharide unit of beta-D-galactosamine (GalNAc) and beta-D-glucuronic acid (GlcA), and often modified with ester-linked sulfate at certain positions. Dermatan sulfate (DS) is a modified form of CS, in which a portion of D-glucuronate residues is epimerized to L-iduronates (IdoA). CS and DS are linked to serine residues in core proteins via a linkage tetrasaccharide formed by the transfer of xylose and three more residues. The assembly process of CS is initiated by transferring GalNAc residue to the linkage tetrasaccharide. The polymerization is catalyzed by bifunctional enzymes (chondroitin synthases) possessing both beta 1,3 glucuronosyltransferase and beta 1,4 N-acetylgalactosaminyltransferase activities. Chondroitin polymerization also requires the action of the chondroitin polymerizing factor. There are various O-sulfation patterns in CS and DS, where 4-O sulfation and 6-O sulfation of GalNAc and 2-O-sulfation of the uronic acids (GlcA / IdoA) are mainly found.

## Glycosaminoglycan biosynthesis, linkage tetrasaccharide (module M00057, complete in this genome)
Step 1: [Protein]-L-serine => (Xyl)1 (Ser)1. UDP-D-xylose + [Protein]-L-serine <=> UDP + G00154 (R05925, EC 2.4.2.26). Catalysed by protein xylosyltransferase: oxt (120897914), 120897916.
Step 2: (Xyl)1 (Ser)1 => (Gal)1 (Xyl)1 (Ser)1. UDP-D-galactose + G00154 <=> UDP + G00155 (R05926, EC 2.4.1.133). Catalysed by xylosylprotein 4-beta-galactosyltransferase: beta4GalT7 (120904094).
Step 3: (Gal)1 (Xyl)1 (Ser)1 => (Gal)2 (Xyl)1 (Ser)1. UDP-D-galactose + G00155 <=> UDP + G00156 (R05927, EC 2.4.1.134). Catalysed by galactosylxylosylprotein 3-beta-galactosyltransferase: beta3GalTII (120901636).
Step 4: (Gal)2 (Xyl)1 (Ser)1 => (Gal)2 (GlcA)1 (Xyl)1 (Ser)1. UDP-D-glucuronate + G00156 <=> UDP + G00157 (R05928, EC 2.4.1.135). Catalysed by galactosylgalactosylxylosylprotein 3-beta-glucuronosyltransferase 3: GlcAT-I (120896559).

## Glycosaminoglycan biosynthesis, chondroitin sulfate backbone (module M00058, complete in this genome)
Step 1: (Gal)2 (GlcA)1 (Xyl)1 (Ser)1 => (Gal)2 (GalNAc)1 (GlcA)1 (Xyl)1 (Ser)1. UDP-N-acetyl-D-galactosamine + G00157 <=> UDP + G00158 (R05929, EC 2.4.1.174). Catalysed by chondroitin sulfate N-acetylgalactosaminyltransferase 1/2: Csgalnact (120893196).
Step 2: (Gal)2 (GalNAc)1 (GlcA)1 (Xyl)1 (Ser)1 => (Gal)2 (GalNAc)1 (GlcA)2 (Xyl)1 (Ser)1. UDP-D-glucuronate + G00158 <=> UDP + G00159 (R05931, EC 2.4.1.226). Catalysed by chondroitin sulfate synthase: Chsy (120906117).
Step 3: (Gal)2 (GalNAc)1 (GlcA)2 (Xyl)1 (Ser)1 => (Gal)2 (GalNAc)2 (GlcA)2 (Xyl)1 (Ser)1. UDP-N-acetyl-D-galactosamine + G00159 <=> UDP + G00160 (R05932, EC 2.4.1.175). Catalysed by chondroitin sulfate synthase: Chsy.

## Other genes on the map
  120896185: carbohydrate sulfotransferase 11-like [K01017; EC 2.8.2.5]

## Modules complete in this genome
  Glycosaminoglycan biosynthesis, linkage tetrasaccharide (M00057)
  Glycosaminoglycan biosynthesis, chondroitin sulfate backbone (M00058)
